Tetrahydrofolate biosynthesis I

Organism: Vigna unguiculata
Source: Plant Reactome R-VUN-1119265; GO: tetrahydrofolate biosynthetic process (GO:0046654)

Inferred computationally, by protein orthology, from the curated rice pathway; names of forms and residue numbers follow that pathway's proteins.

Parent pathway: Cofactor biosyntheses

Steps, following the curated links (steps without a link are placed after those that make their inputs):

Reaction 1: dihydroneopterin aldolase
Inputs: dihydroneopterin
Outputs: glycolaldehyde + 6-hydroxymethyl-dihydropterin
Takes place in: cytosol
Catalysed by: Homologues of dihydroneopterin aldolase (LOC_OS08G44210.1), dihydroneopterin aldolase activity (EC 4.1.2.25)
Where:
  dihydroneopterin = 7,8-dihydroneopterin
  Homologues of dihydroneopterin aldolase (LOC_OS08G44210.1) = any of Vigun02g099400.v1.2, Vigun01g181800.v1.2
Leads to: step 2

Reaction 2: 2-amino-4-hydroxy-6-hydroxymethyldihydropteridine pyrophosphokinase
Inputs: 6-hydroxymethyl-dihydropterin + ATP
Outputs: 2-amino-4-hydroxy-6-hydroxymethyl-7,8-dihydropteridine diphosphate + AMP
Takes place in: cytosol
Catalysed by: Vigun02g047000.v1.2, 2-amino-4-hydroxy-6-hydroxymethyldihydropteridine diphosphokinase activity (EC 2.7.6.3)
Where:
  2-amino-4-hydroxy-6-hydroxymethyl-7,8-dihydropteridine diphosphate = (2-amino-4-hydroxy-7,8-dihydropteridin-6-yl)methyl trihydrogen diphosphate
Leads to: step 3

Reaction 3: Dihydropteroate synthase
Inputs: ABENZ + 2-amino-4-hydroxy-6-hydroxymethyl-7,8-dihydropteridine diphosphate
Outputs: 7,8-dihydropteroate + PPi
Takes place in: cytosol
Catalysed by: dihydropteroate synthase, dihydropteroate synthase activity (EC 2.5.1.15)
Where:
  ABENZ = 4-aminobenzoic acid
  7,8-dihydropteroate = 7,8-dihydropteroic acid
  dihydropteroate synthase = any of Vigun02g047000.v1.2, Vigun07g262300.v1.2

Reaction 4: dihydrofolate reductase
Inputs: DHF + NADPH + H+
Outputs: NADP+ + THF
Takes place in: cytosol
Catalysed by: Homologues of bifunctional dihydrofolate reductase-thymidylate synthase (LOC_OS12G26060.1), dihydrofolate reductase activity (EC 1.5.1.3)
Where:
  DHF = dihydrofolate(2-)
  THF = (6S)-5,6,7,8-tetrahydrofolate(2-)
  Homologues of bifunctional dihydrofolate reductase-thymidylate synthase (LOC_OS12G26060.1) = any of Vigun09g266900.v1.2, Vigun11g177600.v1.2
Leads on, in another pathway, to: folylpolyglutamate synthetase (in Folate polyglutamylation I); tetrahydrofolate synthase (in Tetrahydrofolate biosynthesis II); Glycine hydroxymethyltransferase (in Glycine biosynthesis I); Glycine hydroxymethyltransferase II (in Folate polyglutamylation I)

Reaction 5: phosphoribosylglycinamide formyltransferase
Inputs: 10-formyl-THF + PRGA
Outputs: N-Formyl-GAR + THF
Takes place in: cytosol
Catalysed by: Homologues of formyl transferase (LOC_OS05G18790.1), phosphoribosylglycinamide formyltransferase activity (EC 2.1.2.2)
Where:
  10-formyl-THF = 10-formyltetrahydrofolate(2-)
  PRGA = N(1)-(5-phospho-beta-D-ribosyl)glycinamide(1-)
  N-Formyl-GAR = N(2)-formyl-N(1)-(5-phospho-beta-D-ribosyl)glycinamide(2-)
  Homologues of formyl transferase (LOC_OS05G18790.1) = any of PUR3, Vigun08g186300.v1.2

Genes (8): PUR3, Vigun01g181800.v1.2, Vigun02g047000.v1.2, Vigun02g099400.v1.2, Vigun07g262300.v1.2, Vigun08g186300.v1.2, Vigun09g266900.v1.2, Vigun11g177600.v1.2